One subsystem of AGORA2 Escherichia coli ERR2221318, a genome-scale metabolic model of Escherichia coli ERR2221318, version 2.01: 17 reactions and 26 genes.

1. Formate Dehydrogenase, EC 1.2.1.2
   Formate + Nicotinamide adenine dinucleotide => Carbon dioxide + Nicotinamide adenine dinucleotide - reduced  (cytosol)
   Genes: ERR2221318.contigs.RAST.CDS.192 or (ERR2221318.contigs.RAST.CDS.189 or ERR2221318.contigs.RAST.CDS.190) or ERR2221318.contigs.RAST.CDS.191 or ERR2221318.contigs.RAST.CDS.4350 or (ERR2221318.contigs.RAST.CDS.1486 or ERR2221318.contigs.RAST.CDS.1487) or ERR2221318.contigs.RAST.CDS.1489 or ERR2221318.contigs.RAST.CDS.1488 or ERR2221318.contigs.RAST.CDS.1484

2. Glycolaldehyde dehydrogenase, EC 1.2.1.21
   glycolaldehyde + Water + Nicotinamide adenine dinucleotide <=> glycolate + 2 proton + Nicotinamide adenine dinucleotide - reduced  (cytosol)
   Genes: ERR2221318.contigs.RAST.CDS.700

3. Glycolate oxidase, EC 1.1.3.15
   glycolate + O2 => glyoxylate + Hydrogen peroxide  (cytosol)
   Genes: ERR2221318.contigs.RAST.CDS.3158 and unknown gene

4. glyoxalate carboligase, EC 4.1.1.47
   2 glyoxylate + proton => 2-Hydroxy-3-oxopropanoate + Carbon dioxide  (cytosol)
   Genes: ERR2221318.contigs.RAST.CDS.4107

5. hydroxypyruvate isomerase, EC 5.3.1.22
   3-hydroxypyruvate <=> 2-Hydroxy-3-oxopropanoate  (cytosol)
   Genes: ERR2221318.contigs.RAST.CDS.4867 or ERR2221318.contigs.RAST.CDS.4106

6. tartronate semialdehyde reductase irreversible
   2-Hydroxy-3-oxopropanoate + proton + Nicotinamide adenine dinucleotide - reduced => D-glycerate + Nicotinamide adenine dinucleotide  (cytosol)
   Genes: ERR2221318.contigs.RAST.CDS.4105 or ERR2221318.contigs.RAST.CDS.2990

7. tartronate semialdehyde reductase, NADP, EC 1.1.1.60
   2-Hydroxy-3-oxopropanoate + proton + Nicotinamide adenine dinucleotide phosphate - reduced <=> D-glycerate + Nicotinamide adenine dinucleotide phosphate  (cytosol)
   Genes: ERR2221318.contigs.RAST.CDS.2990 or ERR2221318.contigs.RAST.CDS.4105

8. Glyoxylate synthase, reversible, EC 2.3.3.9
   Coenzyme A + proton + L-malate <=> Acetyl-CoA + glyoxylate + Water  (cytosol)
   Genes: ERR2221318.contigs.RAST.CDS.685 or ERR2221318.contigs.RAST.CDS.3162

9. Glycolate oxidase, EC 1.1.3.15
   glycolate + Ubiquinone-8 => glyoxylate + Ubiquinol-8  (cytosol)
   Genes: ERR2221318.contigs.RAST.CDS.3158 and ERR2221318.contigs.RAST.CDS.3159 and ERR2221318.contigs.RAST.CDS.3160

10. Glycolate oxidase, EC 1.1.3.15
   glycolate + Menaquinone 8 => glyoxylate + Menaquinol 8  (cytosol)
   Genes: ERR2221318.contigs.RAST.CDS.3160 and ERR2221318.contigs.RAST.CDS.3159 and ERR2221318.contigs.RAST.CDS.3158

11. Glycolate oxidase, EC 1.1.3.15
   2-Demethylmenaquinone 8 + glycolate => 2-Demethylmenaquinol 8 + glyoxylate  (cytosol)
   Genes: ERR2221318.contigs.RAST.CDS.3160 and ERR2221318.contigs.RAST.CDS.3158 and ERR2221318.contigs.RAST.CDS.3159

12. lacaldehyde reductase (S-propane-1,2-diol forming), EC 1.1.1.77
   proton + (S)-lactaldehyde + Nicotinamide adenine dinucleotide - reduced <=> (S)-propane-1,2-diol + Nicotinamide adenine dinucleotide  (cytosol)
   Genes: ERR2221318.contigs.RAST.CDS.4934

13. Phosphoglycolate Phosphatase, EC 3.1.3.18
   2-phosphonatoglycolate(3-) + Water => glycolate + hydrogenphosphate  (cytosol)
   Genes: ERR2221318.contigs.RAST.CDS.3442

14. (R,R)-tartrate carboxy-lyase (D-glycerate-forming), irreversible
   proton + L-tartrate => Carbon dioxide + D-glycerate  (cytosol)
   Genes: ERR2221318.contigs.RAST.CDS.4622 and ERR2221318.contigs.RAST.CDS.4622

15. L(+)-tartrate dehydratase, EC 4.2.1.32
   L-tartrate => Water + Oxaloacetate  (cytosol)
   Genes: ERR2221318.contigs.RAST.CDS.3051 or ERR2221318.contigs.RAST.CDS.3052

16. tartrate dehydrogenase, EC 1.1.1.93
   Nicotinamide adenine dinucleotide + L-tartrate <=> proton + Nicotinamide adenine dinucleotide - reduced + Oxaloglycolate  (cytosol)
   Genes: ERR2221318.contigs.RAST.CDS.4622 and ERR2221318.contigs.RAST.CDS.4622

17. meso-Tartaric acid:NAD+ oxidoreductase, EC 1.1.1.93
   Nicotinamide adenine dinucleotide + meso-Tartrate <=> proton + Nicotinamide adenine dinucleotide - reduced + Oxaloglycolate  (cytosol)
   Genes: ERR2221318.contigs.RAST.CDS.4622 and ERR2221318.contigs.RAST.CDS.4622

Genes: ERR2221318.contigs.RAST.CDS.192, ERR2221318.contigs.RAST.CDS.189, ERR2221318.contigs.RAST.CDS.190, ERR2221318.contigs.RAST.CDS.191, ERR2221318.contigs.RAST.CDS.4350, ERR2221318.contigs.RAST.CDS.1486, ERR2221318.contigs.RAST.CDS.1487, ERR2221318.contigs.RAST.CDS.1489, ERR2221318.contigs.RAST.CDS.1488, ERR2221318.contigs.RAST.CDS.1484, ERR2221318.contigs.RAST.CDS.700, ERR2221318.contigs.RAST.CDS.4107, ERR2221318.contigs.RAST.CDS.685, ERR2221318.contigs.RAST.CDS.3162, ERR2221318.contigs.RAST.CDS.3158, ERR2221318.contigs.RAST.CDS.3159, ERR2221318.contigs.RAST.CDS.3160, ERR2221318.contigs.RAST.CDS.4867, ERR2221318.contigs.RAST.CDS.4106, ERR2221318.contigs.RAST.CDS.4934, ERR2221318.contigs.RAST.CDS.3442, ERR2221318.contigs.RAST.CDS.4622, ERR2221318.contigs.RAST.CDS.3051, ERR2221318.contigs.RAST.CDS.3052, ERR2221318.contigs.RAST.CDS.4105, ERR2221318.contigs.RAST.CDS.2990

Subsystem: Glyoxylate and dicarboxylate metabolism